Organism: Nicotiana tabacum
Source: PlantRegMap (part 12 of 12)

Genes with the motif in their promoter, continued:
LOC107815542, LOC107786593, LOC107779540, LOC107798681, LOC107819634, LOC107764986, LOC107791432, LOC107816748, LOC107759671, LOC107780821, LOC107774517, LOC107799249, LOC107831113, LOC107793152, LOC107827563, LOC107809846, LOC107818364, LOC107779001, LOC107764096, LOC107821755, LOC107801448, LOC107806260, LOC107828706, LOC107788406, LOC107792193,
LOC107766690, LOC107781527, LOC107811249, LOC107786689, LOC107764510, LOC107824706, LOC107772632, LOC107781908, LOC107822580, LOC107811606, LOC107803649, LOC107803137, LOC107763003, LOC107775295, LOC107763477, LOC107774639, LOC107759796, LOC107814156, LOC107771428, LOC107777768, LOC107772660, LOC107766115, LOC107830060, LOC107799348, LOC107821488,
LOC107827537, LOC107805874, LOC107761355, LOC107819090, LOC107819454, LOC107821799, LOC107810464, LOC107781243, LOC107776494, LOC107791001, LOC107768767, LOC107811364, LOC107781040, LOC107810210, LOC107769159, LOC107822999, LOC107771513, LOC107820635, LOC107793149, LOC107808492, LOC107817825, LOC107805475, LOC107829782, LOC107799175, LOC107814793,
LOC107763357, LOC107805379, LOC107760370, LOC107823258, LOC107826549, LOC107829668, LOC107763128, LOC107800932, LOC107787240, LOC107790989, LOC107828249, LOC107788093, LOC107791577, LOC107818149, LOC107814764, LOC107808463, LOC107765539, LOC107761973, LOC107812509, LOC107806993, LOC107817662, LOC107805119, LOC107784017, LOC107813063, LOC107766847,
LOC107770711, LOC107773857, LOC107774110, LOC107791236, LOC107783341, LOC107767830, LOC107806160, LOC107807519, LOC107786600, LOC107785472, LOC107780096, LOC107803402, LOC107828223, LOC107829790, LOC107786720, LOC107785102, LOC107806569, LOC107782186, LOC107790752, LOC107764526, LOC107807427, LOC107772478, LOC107825024, LOC107817854, LOC107759482,
LOC107771701, LOC107806005, LOC107789796, LOC107825097, LOC107762186, LOC107818674, LOC107778218, LOC107826248, LOC107810256, LOC107761732, LOC107780427, LOC107799285, LOC107797028, LOC107806180, LOC107812418, LOC107776220, LOC107783351, LOC107792747, LOC107825664, LOC107816245, LOC107819556, LOC107792401, LOC107804283, LOC107804304, LOC107804482,
LOC107809964, LOC107784838, LOC107801282, LOC107819243, LOC107776158, LOC107784492, LOC107810240, LOC107759649, LOC107821849, LOC107795018, LOC107822714, LOC107804959, LOC107795011, LOC107794778, LOC107802694, LOC107795447, LOC107820508, LOC107774352, LOC107813531, LOC107787496, LOC107764476, LOC107800438, LOC107772719, LOC107793142, LOC107775611,
LOC107811446, LOC107768145, LOC107785955, LOC107784715, LOC107813905, LOC107771616, LOC107762786, LOC107807078, LOC107824363, LOC107759545, LOC107788924, LOC107815199, LOC107820675, LOC107783634, LOC107775097, LOC107766845, LOC107780190, LOC107793321, LOC107772485, LOC107783246, LOC107782037, LOC107831576, LOC107799263, LOC107831736, LOC107827497,
LOC107832837, LOC107825750, LOC107830448, LOC107789232, LOC107801455, LOC107760070, LOC107820915, LOC107799876, LOC107790697, LOC107773067, LOC107794561, LOC107817619, LOC107820514, LOC107828840, LOC107771019, LOC107767222, LOC107768952, LOC107816422, LOC107783740, LOC107783171, LOC107768511, LOC107784994, LOC107816764, LOC107761540, LOC107801057,
LOC107789439, LOC107777131, LOC107808555, LOC107770530, LOC107767480, LOC107773255, LOC107764608, LOC107791988, LOC107762652, LOC107815507, LOC107802284, LOC107781306, LOC107809174, LOC107763286, LOC107822562, LOC107814853, LOC107799659, LOC107795475, LOC107773318, LOC107832514, LOC107781828, LOC107809115, LOC107766761, LOC107782807, LOC107820845,
LOC107808833, LOC107784714, LOC107793787, LOC107783055, LOC107831114, LOC107789682, LOC107777458, LOC107805156, LOC107810950, LOC107813375, LOC107820499, LOC107818086, LOC107789083, LOC107829754, LOC107775898, LOC107822949, LOC107822041, LOC107794602, LOC107764068, LOC107830976, LOC107782656, LOC107831772, LOC107801976, LOC107773641, LOC107770938,
LOC107814061, LOC107778944, LOC107776260, LOC107769933, LOC107759380, LOC107767381, LOC107783326, LOC107804923, LOC107783429, LOC107760979, LOC107792710, LOC107824031, LOC107801336, LOC107780276, LOC107810024, LOC107795871, LOC107762459, LOC107773819, LOC107816413, LOC107822830, LOC107808375, LOC107824260, LOC107768328, LOC107775078, LOC107790688,
LOC107816194, LOC107795111, LOC107775477, LOC107768018, LOC107781294, LOC107759463, LOC107787047, LOC107820569, LOC107802883, LOC107781055, LOC107832327, LOC107802227, LOC107771012, LOC107827088, LOC107776217, LOC107763452, LOC107761588, LOC107768843, LOC107789816, LOC107774236, LOC107770124, LOC107777843, LOC107772680, LOC107810906, LOC107777683,
LOC107825263, LOC107787041, LOC107786048, LOC107762781, LOC107804769, LOC107763339, LOC107832772, LOC107772155, LOC107770308, LOC107770387, LOC107827477, LOC107762312, LOC107810226, LOC107779727, LOC107830502, LOC107825542, LOC107804527, LOC107807080, LOC107805913, LOC107807294, LOC107823493, LOC107789042, LOC107782384, LOC107782862, LOC107807097,
LOC107815892, LOC107802745, LOC107822894, LOC107784905, LOC107793088, LOC107768201, LOC107775975, LOC107769344, LOC107770255, LOC107820629, LOC107795155, LOC107783488, LOC107812164, LOC107761337, LOC107817471, LOC107770915, LOC107797098, LOC107802569, LOC107829249, LOC107792660, LOC107784213, LOC107797675, TRNAL-CAA, LOC107800929, LOC107821206,
LOC107792491, LOC107785478, LOC107770114, LOC107832416, LOC107805857, LOC107831004, LOC107797564, LOC107823879, LOC107824796, LOC107761839, LOC107830696, LOC107782770, LOC107826933, LOC107800721, LOC107808114, LOC107830040, LOC107823316, LOC107797181, LOC107766290, LOC107802557, LOC107798807, LOC107774283, LOC107795297, LOC107805255, LOC107808011,
LOC107774318, LOC107830515, LOC107826739, LOC107775897, LOC107803111, LOC107800409, LOC107780462, LOC107778799, LOC107824148, LOC107766890, LOC107796203, LOC107780982, LOC107825844, LOC107808622, LOC107806282, LOC107764570, LOC107822282, LOC107791475, LOC107796227, LOC107828940, LOC107817425, LOC107768428, LOC107826725, LOC107762385, LOC107822172,
LOC107787477, LOC107798934, LOC107822581, LOC107806029, LOC107771512, LOC107784716, LOC107830804, LOC107776465, LOC107794660, LOC107767063, LOC107772309, LOC107800887, LOC107785367, LOC107813981, LOC107815934, LOC107798119, LOC107816458, LOC107778140, LOC107784325, LOC107796860, LOC107818020, LOC107794462, LOC107787777, LOC107814447, LOC107828462,
LOC107780348, LOC107825725, LOC107765307, LOC107801902, LOC107762240, LOC107778508, LOC107821465, LOC107815238, LOC107759501, LOC107804477, LOC107819489, LOC107830779, LOC107796367, LOC107828676, LOC107806061, LOC107820767, LOC107761835, LOC107818414, LOC107804299, LOC107776638, LOC107818827, LOC107778084, LOC107759606, LOC107814039, LOC107771196,
LOC107823593, LOC107771165, LOC107782164, LOC107795323, LOC107763688, LOC107811836, LOC107800636, LOC107806433, LOC107765551, LOC107773439, LOC107831715, LOC107768780, LOC107823304, LOC107762721, LOC107769571, LOC107789997, LOC107831041, LOC107821001, LOC107793863, LOC107823058, LOC107794525, LOC107795056, LOC107812059, LOC107760734, LOC107794101,
LOC107784352, LOC107806179, LOC107806988, LOC107763872, LOC107797374, LOC107766854, LOC107780673, LOC107795389, LOC107823973, LOC107823650, LOC107780934, LOC107797771, LOC107817725, LOC107797177, LOC107806116, LOC107793072, LOC107784244, LOC107760845, LOC107813301, LOC107793862, LOC107815138, LOC107830269, LOC107769148, LOC107782937, LOC107827792,
LOC107830680, LOC107803401, LOC107822452, LOC107779138, LOC107765220, LOC107807879, LOC107825923, LOC107787730, LOC107779510, LOC107767846, LOC107781268, LOC107779069, LOC107813712, LOC107811903, LOC107822631, LOC107760036, LOC107764171, LOC107824273, LOC107767737, LOC107771321, LOC107789243, LOC107832836, LOC107822055, LOC107807975, LOC107827937,
LOC107786661, LOC107783787, LOC107761220, LOC107794349, LOC107760058, LOC107816905, LOC107812963, LOC107784589, LOC107760674, LOC107775335, LOC107805382, LOC107811316, LOC107819321, LOC107823681, LOC107760963, LOC107764665, LOC107826698, LOC107764351, LOC107803489, LOC107782692, LOC107809176, LOC107816228, LOC107803252, LOC107817033, LOC107795458,
LOC107795327, LOC107774746, LOC107796273, LOC107799455, LOC107764094, LOC107827137, LOC107820205, LOC107829799, LOC107773447, LOC107793276, LOC107788940, LOC107791326, LOC107827461, LOC107781410, LOC107824714, LOC107771742, LOC107787464, LOC107814971, LOC107808038, LOC107820822, LOC107775637, LOC107787883, LOC107827719, LOC107767193, LOC107778233,
LOC107797744, LOC107809653, LOC107774847, LOC107804681, LOC107779015, LOC107785895, LOC107797061, LOC107816024, LOC107805749, LOC107812952, LOC107815620, LOC107772033, LOC107771599, LOC107816941, LOC107790657, LOC107764075, LOC107787527, LOC107810833, LOC107808234, LOC107785156, LOC107760103, LOC107797332, LOC107772611, LOC107816034, LOC107802278,
LOC107779994, LOC107794289, LOC107770392, LOC107790918, LOC107783633, LOC107781266, LOC107792636, LOC107782154, LOC107781378, LOC107832450, LOC107768404, LOC107760301, LOC107804260, LOC107768058, LOC107814530, LOC107829102, LOC107801128, LOC107819982, LOC107829773, LOC107827256, LOC107758980, LOC107795630, LOC107764699, LOC107789799, LOC107774986,
LOC107827018, LOC107763006, LOC107795687, LOC107805456, LOC107830901, LOC107802781, LOC107787582, LOC107774967, LOC107826803, LOC107803876, LOC107769134, LOC107817433, LOC107832193, LOC107821050, LOC107800109, LOC107808686, LOC107800018, LOC107787237, LOC107785368, LOC107815510, LOC107799852, LOC107804951, LOC107830610, LOC107791244, LOC107780188,
LOC107803427, LOC107820504, LOC107780076, LOC107760132, LOC107771348, LOC107788349, LOC107779279, LOC107817998, orf306, LOC107797129, LOC107831552, LOC107801192, LOC107832457, LOC107767699, LOC107793273, LOC107766868, LOC107826068, LOC107831484, LOC107797025, LOC107816763, LOC107791951, LOC107790842, LOC107808416, LOC107789501, LOC107795811,
LOC107828349, LOC107808841, LOC107762966, LOC107760249, LOC107807530, LOC107809485, LOC107788968, LOC107819763, LOC107762616, LOC107771872, LOC107800488, LOC107814705, LOC107770010, LOC107815316, LOC107817797, LOC107790762, LOC107779422, LOC107765785, LOC107792887, LOC107795377, LOC107770721, LOC107786402, LOC107806958, LOC107792375, LOC107825389,
LOC107806518, LOC107780557, LOC107816974, LOC107767650, LOC107825027, LOC107782858, LOC107786267, LOC107830208, LOC107832440, LOC107804759, LOC107795611, LOC107760167, LOC107811357, LOC107827168, LOC107806836, LOC107819591, LOC107795534, LOC107787288, LOC107780965, LOC107787091, LOC107765223, LOC107787424, LOC107806447, LOC107778235, LOC107821788,
LOC107791193, LOC107816976, LOC107795484, LOC107799610, LOC107814555, LOC107801516, LOC107807295, LOC107770372, LOC107815144, LOC107799142, LOC107796804, LOC107816325, LOC107794495, LOC107763279, LOC107811828, LOC107779163, LOC107806305, LOC107816927, LOC107823790, LOC107821494, LOC107809029, LOC107784376, LOC107782399, LOC107761445, orf111b,
LOC107825178, LOC107791163, LOC107830850, LOC107798250, LOC107829301, LOC107782618, LOC107783711, LOC107797763, LOC107827852, LOC107826996, LOC107789607, LOC107816644, LOC107771120, LOC107767362, LOC107807270, LOC107792034, LOC107822076, LOC107804489, LOC107782576, LOC107811779, LOC107760403, LOC107766804, LOC107810795, LOC107814960, LOC107777547,
LOC107760971, LOC107811586, LOC107797127, LOC107762657, LOC107823310, LOC107824640, LOC107799208, LOC107822248, LOC107789708, LOC107792551, LOC107806279, LOC107809994, LOC107771435, LOC107830006, LOC107811174, LOC107774060, LOC107821566, LOC107796316, LOC107821817, LOC107773202, LOC107809978, LOC107789355, LOC107777990, LOC107767642, LOC107791407,
LOC107785124, LOC107761150, LOC107801566, LOC107808138, LOC107774475, LOC107799904, LOC107766338, LOC107784543, LOC107808736, LOC107819658, LOC107804548, LOC107830786, LOC107773671, LOC107820898, LOC107773514, LOC107802824, LOC107776312, LOC107767602, LOC107812913, LOC107796451, LOC107817490, LOC107831372, LOC107789101, LOC107760918, LOC107778756,
LOC107770337, LOC107792380, LOC107807901, LOC107796491, LOC107828792, LOC107812114, LOC107799838, LOC107767557, LOC107777650, LOC107789422, LOC107804816, LOC107799261, LOC107760397, LOC107773205, LOC107780813, LOC107771490, LOC107828635, LOC107827985, LOC107825093, LOC107777013, LOC107766765, LOC107805751, LOC107768002, LOC107818376, LOC107831728,
LOC107819807, LOC107829635, LOC107791655, LOC107809195, LOC107813444, LOC107820190, LOC107819639, LOC107774514, LOC107818060, LOC107777479, LOC107772538, LOC107770014, LOC107774969, LOC107761558, LOC107815687, LOC107772756, LOC107770123, LOC107807005, LOC107805666, LOC107796358, LOC107802584, LOC107760952, LOC107768490, LOC107772239, LOC107824133,
LOC107810913, LOC107769612, LOC107781016, LOC107794504, TRNAY-GUA, LOC107778874, LOC107814287, LOC107830807, LOC107776737, LOC107763369, LOC107798170, LOC107823279, LOC107816411, LOC107774375, LOC107824751, LOC107803101, LOC107805229, LOC107825743, LOC107766889, LOC107759435, LOC107806045, LOC107808308, LOC107763845, LOC107777274, LOC107773107,
LOC107789820, LOC107791151, LOC107795949, LOC107776859, LOC107831542, LOC107812929, LOC107794315, LOC107822188, LOC107793994, LOC107802134, rps4, LOC107804563, LOC107819598, LOC107788879, LOC107761555, LOC107787977, LOC107778877, LOC107789326, LOC107793548, LOC107819922, LOC107810901, LOC107771724, LOC107827933, LOC107764355, LOC107819123,
LOC107797740, LOC107765860, LOC107784781, LOC107824802, LOC107791919, LOC107817269, LOC107761571, LOC107808967, LOC107807721, LOC107825861, LOC107765648, LOC107784618, LOC107797888, LOC107770697, LOC107797462, LOC107827935, LOC107801362, LOC107832445, LOC107799703, LOC107816858, LOC107790853, LOC107792402, LOC107814232, LOC107765842, LOC107829524,
LOC107775155, LOC107779878, LOC107825090, LOC107820831, LOC107771413, LOC107804222, LOC107832562, LOC107798951, LOC107802031, LOC107831349, LOC107821854, LOC107823815, LOC107816039, LOC107802567, LOC107827314, LOC107801150, LOC107817091, LOC107793036, LOC107799162, LOC107832506, LOC107828150, LOC107817789, LOC107800678, LOC107817248, LOC107819379,
LOC107786019, LOC107775854, LOC107787971, LOC107832683, LOC107815464, LOC107817667, LOC107827280, LOC107805131, LOC107765974, LOC107762335, LOC107831455, LOC107796510, LOC107794256, LOC107831753, LOC107760328, LOC107790790, LOC107813952, LOC107800145, LOC107760130, LOC107820493, LOC107766662, LOC107769478, LOC107763815, LOC107800777, LOC107814354,
LOC107807624, LOC107823049, LOC107825586, LOC107829009, LOC107776264, LOC107798855, LOC107769442, LOC107766051, LOC107773265, LOC107770583, LOC107827619, LOC107782375, LOC107816401, LOC107808465, LOC107788846, LOC107800200, LOC107797931, LOC107803284, LOC107789222, LOC107775392, LOC107824532, LOC107788480, LOC107824782, LOC107812732, LOC107776967,
LOC107787592, LOC107790183, LOC107783197, LOC107781589, LOC107780806, LOC107786933, LOC107766640, LOC107824483, LOC107808785, LOC107805398, LOC107790914, LOC107803530, LOC107822372, LOC107793801, LOC107768692, LOC107797887, LOC107798414, LOC107765177, LOC107825781, LOC107806558, LOC107808206, LOC107775851, LOC107772297, LOC107778935, LOC107786780,
LOC107808902, LOC107830921, LOC107783168, LOC107831241, LOC107779802, LOC107766726, LOC107802343, LOC107806859, LOC107781601, LOC107798033, LOC107775828, LOC107825866, LOC107817107, LOC107824036, LOC107767426, LOC107764719, LOC107808988, LOC107818463, LOC107809234, LOC107800059, LOC107765270, LOC107804960, LOC107767538, LOC107826966, LOC107809095,
LOC107784704, LOC107806731, LOC107800494, LOC107793763, LOC107799939, LOC107804599, LOC107824504, LOC107764173, LOC107828593, LOC107808176, LOC107825282, LOC107765829, LOC107775021, LOC107799026, LOC107809717, LOC107795634, LOC107820657, LOC107810696, LOC107776153, LOC107812957, LOC107768550, LOC107787788, LOC107776521, LOC107817286, LOC107782277,
LOC107780460, LOC107819058, LOC107783570, LOC107777181, LOC107786980, LOC107792479, LOC107804862, LOC107799317, LOC107826905, LOC107764854, LOC107822603, LOC107795131, LOC107804555, LOC107788142, LOC107810989, LOC107792865, LOC107819195, LOC107809625, LOC107831393, LOC107781438, LOC107803625, LOC107763642, LOC107799349, LOC107765372, LOC107805798,
LOC107799422, LOC107774948, LOC107779477, LOC107822323, LOC107763494, LOC107804811, LOC107828798, LOC107760535, LOC107795383, LOC107808438, LOC107793623, LOC107810571, LOC107831629, LOC107807834, LOC107795708, LOC107798844, LOC107815580, LOC107831192, LOC107806038, LOC107774811, LOC107793179, LOC107789004, LOC107805681, LOC107824166, LOC107805926,
LOC107771928, LOC107781622, LOC107772194, LOC107782046, LOC107780219, LOC107800122, LOC107768915, LOC107828264, LOC107786171, LOC107821917, LOC107792975, LOC107779372, LOC107775566, LOC107785099, LOC107790566, LOC107809620, LOC107827900, LOC107763704, LOC107770216, LOC107766861, LOC107781249, LOC107824307, LOC107801735, LOC107790855, LOC107789689,
LOC107821958, LOC107769859, LOC107763834, LOC107766206, LOC107786325, LOC107789970, LOC107785883, LOC107808365, LOC107775741, LOC107826028, LOC107801758, LOC107759324, LOC107814943, LOC107767293, LOC107759956, LOC107811280, LOC107763054, LOC107829510, LOC107787550, LOC107767771, LOC107799028, LOC107772876, LOC107826282, LOC107790430, LOC107801711,
LOC107782720, LOC107806360, LOC107760750, LOC107803004, LOC107800472, LOC107762223, LOC107826641, LOC107795081, LOC107800714, LOC107814548, LOC107805716, LOC107778376, LOC107777384, LOC107831775, LOC107781371, LOC107770177, LOC107764081, LOC107775636, LOC107811380, LOC107761134, LOC107810005, LOC107759976, LOC107776744, LOC107792750, LOC107826139,
LOC107810320, LOC107822827, LOC107775731, LOC107808911, LOC107816552, LOC107775070, LOC107814446, LOC107781247, LOC107819508, LOC107779863, LOC107788816, LOC107775968, LOC107758923, LOC107759473, LOC107829345, LOC107762528, LOC107816147, LOC107767236, LOC107788347, LOC107769867, LOC107807315, LOC107804100, LOC107824470, LOC107768248, LOC107792373,
LOC107767746, LOC107802855, LOC107792293, LOC107778831, LOC107815645, LOC107810414, LOC107832369, LOC107829481, LOC107780300, LOC107784456, LOC107768918, LOC107758941, LOC107802794, LOC107780335, LOC107807766, LOC107820968, LOC107787911, LOC107761604, LOC107766360, LOC107807527, LOC107790293, LOC107761187, LOC107770050, LOC107781227, LOC107804512,
LOC107764856, LOC107763835, LOC107817500, LOC107786801, LOC107783888, LOC107822561, LOC107772562, LOC107803659, LOC107797113, LOC107822003, LOC107828567, LOC107829022, LOC107804692, LOC107776647, LOC107763949, LOC107766237, LOC107770604, LOC107767879, LOC107818847, LOC107829076, LOC107759505, LOC107818961, LOC107822607, LOC107766302, LOC107771224,
LOC107779984, LOC107769550, LOC107791554, LOC107772627, LOC107778007, LOC107824709, LOC107781756, LOC107829019, LOC107786544, LOC107820934, LOC107761738, LOC107804480, LOC107802719, LOC107827804, LOC107790157, LOC107787718, LOC107827700, LOC107815526, LOC107827147, LOC107788450, LOC107801790, LOC107801190, LOC107777282, LOC107774272, LOC107791829,
LOC107764464, LOC107770680, LOC107818049, LOC107786437, LOC107807466, LOC107761525, LOC107766440, LOC107785854, LOC107778205, LOC107809184, LOC107827872, LOC107774351, LOC107771688, LOC107765762, LOC107819569, LOC107759957, LOC107807885, LOC107790025, LOC107814131, LOC107818018, LOC107803312, LOC107780274, LOC107793399, LOC107765433, LOC107796093,
LOC107771941, LOC107810715, LOC107793362, LOC107798879, LOC107818445, LOC107784509, LOC107765935, LOC107810992, LOC107765066, LOC107764528, LOC107821780, LOC107830856, LOC107824065, LOC107806603, LOC107808341, LOC107800252, LOC107802151, LOC107827056, LOC107813836, LOC107817346, LOC107760209, LOC107817395, LOC107786373, LOC107759012, LOC107792006,
LOC107814042, LOC107816140, LOC107803035, LOC107789890, LOC107793585, LOC107784610, LOC107805353, LOC107829770, LOC107764225, LOC107758994, LOC107825388, LOC107779907, LOC107790341, LOC107827045, LOC107824645, LOC107768238, LOC107788882, LOC107803496, LOC107777132, LOC107828640, LOC107787295, LOC107765511, LOC107778673, LOC107771887, LOC107789691,
LOC107797157, LOC107779754, LOC107827114, LOC107768112, LOC107789610, LOC107761573, LOC107759465, LOC107821118, LOC107798132, LOC107775470, LOC107761494, LOC107765782, LOC107822996, LOC107778650, orf116b, LOC107824535, LOC107780185, LOC107782936, LOC107773181, LOC107772773, LOC107781370, LOC107797667, LOC107786172, LOC107782329, LOC107762741,
LOC107781793, LOC107792917, LOC107797960, LOC107810856, LOC107794376, LOC107800506, LOC107803332, LOC107820435, LOC107766591, LOC107820223, LOC107765844, LOC107799341, LOC107770678, LOC107774124, LOC107809178, LOC107798525, LOC107788585, LOC107794003, LOC107804742, LOC107769283, LOC107809754, LOC107794091, LOC107826198, LOC107783558, LOC107782996,
LOC107822264, LOC107781990, LOC107807366, LOC107784418, LOC107759314, LOC107788881, LOC107777142, LOC107774238, LOC107820630, LOC107806120, LOC107817085, LOC107785806, LOC107829169, LOC107769440, LOC107819724, LOC107765219, LOC107791680, LOC107795999, LOC107778063, LOC107810667, LOC107819463, LOC107774953, LOC107776781, LOC107818977, LOC107770334,
LOC107780162, LOC107797971, LOC107792382, LOC107767674, LOC107778836, LOC107779007, LOC107798872, LOC107827115, LOC107761856, LOC107793375, LOC107818696, LOC107780958, LOC107806798, LOC107767030, LOC107760121, LOC107798922, LOC107795262, LOC107796625, LOC107821838, LOC107761803, LOC107821778, LOC107804361, LOC107760714, LOC107809313, LOC107775772,
LOC107821255, LOC107781472, LOC107770440, LOC107832649, LOC107801808, LOC107807183, LOC107832639, LOC107808030, LOC107824590, LOC107795876, LOC107831089, LOC107819237, LOC107819235, LOC107791453, LOC107830439, LOC107777311, LOC107820878, LOC107761572, LOC107829646, LOC107806121, LOC107832175, LOC107761834, LOC107790910, LOC107768852, LOC107791979,
LOC107785716, LOC107781636, LOC107824654, LOC107790010, LOC107792937, LOC107821520, LOC107825924, LOC107778747, LOC107772328, LOC107807728, LOC107781634, LOC107809323, LOC107818880, LOC107765202, LOC107806069, LOC107799855, LOC107805810, LOC107767548, LOC107770459, LOC107776007, LOC107825339, LOC107831454, LOC107828801, LOC107794552, LOC107813633,
LOC107823214, LOC107800373, LOC107817934, LOC107778174, LOC107816415, LOC107765685, LOC107799324, LOC107767940, LOC107771955, LOC107831133, LOC107765444, LOC107774749, LOC107819128, LOC107765210, LOC107780322, LOC107800104, LOC107804656, LOC107810445, LOC107798814, LOC107765903, LOC107812242, LOC107807991, LOC107770029, LOC107779757, LOC107816557,
LOC107796134, LOC107783179, LOC107818286, LOC107780341, LOC107816370, LOC107783733, LOC107798988, LOC107784988, LOC107798089, LOC107784866, LOC107807362, LOC107771241, LOC107774872, LOC107798027, LOC107774046, LOC107777685, LOC107809533, LOC107821878, LOC107765572, LOC107783718, LOC107787254, LOC107784044, LOC107766461, LOC107800595, LOC107779242,
LOC107806453, LOC107825984, LOC107827365, LOC107774452, LOC107788231, LOC107763393, LOC107822754, LOC107764045, LOC107811622, LOC107821358, LOC107823875, LOC107758999, LOC107820195, LOC107811154, LOC107823514, LOC107825626, LOC107810083, LOC107797099, LOC107788624, LOC107802581, LOC107802988, LOC107822846, LOC107818964, LOC107828540, LOC107773824,
LOC107763843, LOC107780943, LOC107802282, LOC107823651, LOC107777796, LOC107805273, LOC107806226, LOC107800281, LOC107791652, LOC107795619, LOC107780513, LOC107809039, LOC107761451, LOC107831054, LOC107811957, LOC107776901, LOC107805778, LOC107813852, LOC107823874, LOC107817873, LOC107803799, LOC107770428, LOC107830447, LOC107805194, LOC107818579,
LOC107763002, LOC107775357, LOC107804572, LOC107786407, LOC107784428, LOC107832729, LOC107782189, LOC107760693, LOC107820688, LOC107823074, LOC107801528, LOC107786139, LOC107784414, LOC107822083, LOC107829393, LOC107793246, LOC107820121, LOC107802081, LOC107816798, LOC107785620, LOC107812020, LOC107770634, LOC107821182, LOC107801454, LOC107766424,
LOC107793754, LOC107800705, LOC107763548, LOC107793356, LOC107819082, LOC107774816, LOC107767382, LOC107772455, LOC107822829, LOC107822546, LOC107771583, LOC107820201, LOC107798008, LOC107809555, LOC107806496, LOC107785532, LOC107807379, LOC107780196, LOC107770391, LOC107784386, LOC107801459, LOC107782751, LOC107802302, LOC107797436, LOC107805345,
LOC107784458, LOC107779176, LOC107763975, LOC107802050, LOC107806446, LOC107787797, LOC107832828, LOC107809609, LOC107786867, LOC107808408, LOC107774918, LOC107802425, LOC107786469, LOC107794022, LOC107818091, LOC107818890, LOC107803565, LOC107810873, LOC107768391, LOC107803296, LOC107797351, LOC107820036, LOC107806261, LOC107763480, LOC107806378,
LOC107820717, LOC107783597, LOC107790821, LOC107779262, LOC107811433, LOC107829408, LOC107819885, LOC107800149

Regulon: LOC107776514 targets
